One subsystem of EMBL GEMs Formosa algae KMM 3553, a genome-scale metabolic model of Formosa algae KMM 3553: 3 reactions and 2 genes.
The model file names no subsystems; reactions are grouped by the subsystem or pathway that their identifiers have in BiGG, VMH, KEGG or MetaCyc, so a group may be only a fragment of its pathway.

reaction | equation | compartment | EC | gene rule | PMID
Allantoin transport in via proton symport | Allantoin [extracellular space] + H+ [extracellular space] <=> Allantoin [cytosol] + H+ [cytosol] | several | - | - | -
Deoxyadenosine kinase | ATP + Deoxyadenosine => ADP + DAMP + H+ | cytosol | 2.7.1.76 | WP_057781489.1 | -
Deoxyguanosine kinase | ATP + Deoxyguanosine => ADP + DGMP + H+ | cytosol | 2.7.1.113, 2.7.1.145, 2.7.1.74 | WP_057777956.1 | -

Genes: WP_057781489.1, WP_057777956.1

Subsystem: Purine metabolism